16bestgem Fragilariopsis cylindrus: 2-deoxy-D-ribose degradation II
Organism: Fragilariopsis cylindrus
3 reactions and 10 genes.

- coenzyme A + acetoacetate + ATP -> acetoacetyl-CoA + diphosphate + AMP in the cytosol. Acetoacetate:CoA ligase (AMP-forming), encoded by FRACYDRAFT_226275.
- 2 acetyl-CoA <-> acetoacetyl-CoA + coenzyme A in the cytosol. putative acetyl-CoA acyltransferase, encoded by (FRACYDRAFT_268162) or (FRACYDRAFT_207546) or (FRACYDRAFT_274265) or (FRACYDRAFT_207731) or (FRACYDRAFT_183437) or (FRACYDRAFT_242051) or (FRACYDRAFT_259690) or (FRACYDRAFT_271195).
- D-glycerate + ATP -> H+ + 2-phospho-D-glycerate + ADP in the cytosol. glycerate kinase, encoded by FRACYDRAFT_291583.

Genes: FRACYDRAFT_226275, FRACYDRAFT_268162, FRACYDRAFT_207546, FRACYDRAFT_274265, FRACYDRAFT_207731, FRACYDRAFT_183437, FRACYDRAFT_242051, FRACYDRAFT_259690, FRACYDRAFT_271195, FRACYDRAFT_291583